Transport, Inner Membrane in Rubripirellula obstinata CECT 8602
Subsystem of EMBL GEMs Rubripirellula obstinata CECT 8602, a genome-scale metabolic model of Rubripirellula obstinata CECT 8602. It holds 93 reactions and 29 genes.
The model file names no subsystems; reactions are grouped by the subsystem or pathway that their identifiers have in BiGG, VMH, KEGG or MetaCyc, so a group may be only a fragment of its pathway.

reaction | equation | compartment | EC | gene rule | PMID
1,2 diacylglycerol transport via flipping (periplasm to cytoplasm, n-C12:0) | 1,2-Diacyl-sn-glycerol (didodecanoyl, n-C12:0) [periplasm] -> 1,2-Diacyl-sn-glycerol (didodecanoyl, n-C12:0) [cytosol] | several | - | - | -
1,2 diacylglycerol transport via flipping (periplasm to cytoplasm, n-C14:0) | 1,2-Diacyl-sn-glycerol (ditetradecanoyl, n-C14:0) [periplasm] -> 1,2-Diacyl-sn-glycerol (ditetradecanoyl, n-C14:0) [cytosol] | several | - | - | -
1,2 diacylglycerol transport via flipping (periplasm to cytoplasm, n-C16:0) | 1,2-Diacyl-sn-glycerol (dihexadecanoyl, n-C16:0) [periplasm] -> 1,2-Diacyl-sn-glycerol (dihexadecanoyl, n-C16:0) [cytosol] | several | - | - | -
1,2 diacylglycerol transport via flipping (periplasm to cytoplasm, n-C16:1) | 1,2-Diacyl-sn-glycerol (dihexadec-9-enoyl, n-C16:1) [periplasm] -> 1,2-Diacyl-sn-glycerol (dihexadec-9-enoyl, n-C16:1) [cytosol] | several | - | - | -
1,2 diacylglycerol transport via flipping (periplasm to cytoplasm, n-C18:1) | 1,2-Diacyl-sn-glycerol (dioctadec-11-enoyl, n-C18:1) [periplasm] -> 1,2-Diacyl-sn-glycerol (dioctadec-11-enoyl, n-C18:1) [cytosol] | several | - | - | -
2-Acyl-sn-glycero-3-phosphoethanolamine (n-C12:0) transporter via facilitated diffusion (periplasm) | 2-Acyl-sn-glycero-3-phosphoethanolamine (n-C12:0) [periplasm] -> 2-Acyl-sn-glycero-3-phosphoethanolamine (n-C12:0) [cytosol] | several | - | - | -
2-Acyl-sn-glycero-3-phosphoethanolamine (n-C14:0) transporter via facilitated diffusion (periplasm) | 2-Acyl-sn-glycero-3-phosphoethanolamine (n-C14:0) [periplasm] -> 2-Acyl-sn-glycero-3-phosphoethanolamine (n-C14:0) [cytosol] | several | - | - | -
2-Acyl-sn-glycero-3-phosphoethanolamine (n-C14:1) transporter via facilitated diffusion (periplasm) | 2-Acyl-sn-glycero-3-phosphoethanolamine (n-C14:1) [periplasm] -> 2-Acyl-sn-glycero-3-phosphoethanolamine (n-C14:1) [cytosol] | several | - | - | -
2-Acyl-sn-glycero-3-phosphoethanolamine (n-C16:0) transporter via facilitated diffusion (periplasm) | 2-Acyl-sn-glycero-3-phosphoethanolamine (n-C16:0) [periplasm] -> 2-Acyl-sn-glycero-3-phosphoethanolamine (n-C16:0) [cytosol] | several | - | - | -
2-Acyl-sn-glycero-3-phosphoethanolamine (n-C16:1) transporter via facilitated diffusion (periplasm) | 2-Acyl-sn-glycero-3-phosphoethanolamine (n-C16:1) [periplasm] -> 2-Acyl-sn-glycero-3-phosphoethanolamine (n-C16:1) [cytosol] | several | - | - | -
2-Acyl-sn-glycero-3-phosphoethanolamine (n-C18:0) transporter via facilitated diffusion (periplasm) | 2-Acyl-sn-glycero-3-phosphoethanolamine (n-C18:0) [periplasm] -> 2-Acyl-sn-glycero-3-phosphoethanolamine (n-C18:0) [cytosol] | several | - | - | -
2-Acyl-sn-glycero-3-phosphoethanolamine (n-C18:1) transporter via facilitated diffusion (periplasm) | 2-Acyl-sn-glycero-3-phosphoethanolamine (n-C18:1) [periplasm] -> 2-Acyl-sn-glycero-3-phosphoethanolamine (n-C18:1) [cytosol] | several | - | - | -
2-Acyl-sn-glycero-3-phosphoglycerol (n-C12:0) transporter via facilitated diffusion (periplasm) | 2-Acyl-sn-glycero-3-phosphoglycerol (n-C12:0) [periplasm] -> 2-Acyl-sn-glycero-3-phosphoglycerol (n-C12:0) [cytosol] | several | - | - | -
2-Acyl-sn-glycero-3-phosphoglycerol (n-C14:0) transporter via facilitated diffusion (periplasm) | 2-Acyl-sn-glycero-3-phosphoglycerol (n-C14:0) [periplasm] -> 2-Acyl-sn-glycero-3-phosphoglycerol (n-C14:0) [cytosol] | several | - | - | -
2-Acyl-sn-glycero-3-phosphoglycerol (n-C14:1) transporter via facilitated diffusion (periplasm) | 2-Acyl-sn-glycero-3-phosphoglycerol (n-C14:1) [periplasm] -> 2-Acyl-sn-glycero-3-phosphoglycerol (n-C14:1) [cytosol] | several | - | - | -
2-Acyl-sn-glycero-3-phosphoglycerol (n-C16:0) transporter via facilitated diffusion (periplasm) | 2-Acyl-sn-glycero-3-phosphoglycerol (n-C16:0) [periplasm] -> 2-Acyl-sn-glycero-3-phosphoglycerol (n-C16:0) [cytosol] | several | - | - | -
2-Acyl-sn-glycero-3-phosphoglycerol (n-C16:1) transporter via facilitated diffusion (periplasm) | 2-Acyl-sn-glycero-3-phosphoglycerol (n-C16:1) [periplasm] -> 2-Acyl-sn-glycero-3-phosphoglycerol (n-C16:1) [cytosol] | several | - | - | -
2-Acyl-sn-glycero-3-phosphoglycerol (n-C18:0) transporter via facilitated diffusion (periplasm) | 2-Acyl-sn-glycero-3-phosphoglycerol (n-C18:0) [periplasm] -> 2-Acyl-sn-glycero-3-phosphoglycerol (n-C18:0) [cytosol] | several | - | - | -
2-Acyl-sn-glycero-3-phosphoglycerol (n-C18:1) transporter via facilitated diffusion (periplasm) | 2-Acyl-sn-glycero-3-phosphoglycerol (n-C18:1) [periplasm] -> 2-Acyl-sn-glycero-3-phosphoglycerol (n-C18:1) [cytosol] | several | - | - | -
2DHGLCNkt tpp | H+ [periplasm] + 2-Dehydro-D-gluconate [periplasm] -> H+ [cytosol] + 2-Dehydro-D-gluconate [cytosol] | several | - | - | -
3OXOADPt LPAREN pp RPAREN | H+ [periplasm] + 3-Oxoadipate [periplasm] <-> H+ [cytosol] + 3-Oxoadipate [cytosol] | several | - | - | -
Acetate reversible transport via proton symport (periplasm) | Acetate [periplasm] + H+ [periplasm] <-> Acetate [cytosol] + H+ [cytosol] | several | - | WP_068266121.1 | -
Na+/Acetate symport (periplasm) | Acetate [periplasm] + Sodium [periplasm] <-> Acetate [cytosol] + Sodium [cytosol] | several | - | WP_068266121.1 | -
Arsenite transporter via sodium antiport (periplasm) | Arsenite [cytosol] + Sodium [periplasm] -> Sodium [cytosol] + Arsenite [periplasm] | several | - | WP_068259360.1 | -
Arsenite efflux via ATP hydrolysis (periplasm) | Arsenite [cytosol] + ATP [cytosol] + H2O [cytosol] -> ADP [cytosol] + H+ [cytosol] + Phosphate [cytosol] + Arsenite [periplasm] | several | 3.6.3.16 | WP_068265218.1 | -
L-aspartate transport in via proton symport (periplasm) | L-Aspartate [periplasm] + H+ [periplasm] -> L-Aspartate [cytosol] + H+ [cytosol] | several | - | WP_068266753.1 | -
Butanol transport via proton symport (periplasm) | H+ [periplasm] + Butanol [periplasm] <-> H+ [cytosol] + Butanol [cytosol] | several | - | - | -
Butyrate transport via proton symport, reversible (periplasm) | Butyrate (n-C4:0) [periplasm] + H+ [periplasm] <-> Butyrate (n-C4:0) [cytosol] + H+ [cytosol] | several | - | WP_068266121.1 | -
Butyrate transport via sodium symport (periplasm) | Butyrate (n-C4:0) [periplasm] + Sodium [periplasm] -> Butyrate (n-C4:0) [cytosol] + Sodium [cytosol] | several | - | WP_068266121.1 | -
Choline transport via proton symport (periplasm) | Choline [periplasm] + H+ [periplasm] -> Choline [cytosol] + H+ [cytosol] | several | - | WP_068261738.1 | -
CO2 transporter via diffusion (periplasm) | CO2 [periplasm] <-> CO2 [cytosol] | several | - | none (spontaneous) | -
P-cresol transport out via proton antiport (periplasm) | P-Cresol [cytosol] + H+ [periplasm] -> H+ [cytosol] + P-Cresol [periplasm] | several | - | - | -
Ethanol reversible transport via diffusion (periplasm) | Ethanol [periplasm] <-> Ethanol [cytosol] | several | - | none (spontaneous) | -
Fatty-acid--CoA ligase (isobutanoate transport via vectoral Co-A coupling) | ATP [cytosol] + CoA [cytosol] + H+ [periplasm] + Isobutyrate [periplasm] -> AMP [cytosol] + H+ [cytosol] + Diphosphate [cytosol] + Isobutyryl-CoA [cytosol] | several | - | - | -
D-galactose transport in via proton symport (periplasm) | D-Galactose [periplasm] + H+ [periplasm] -> D-Galactose [cytosol] + H+ [cytosol] | several | - | WP_068267732.1 | -
D-galacturonate transport via proton symport, reversible (periplasm) | D-Galacturonate [periplasm] + H+ [periplasm] <-> D-Galacturonate [cytosol] + H+ [cytosol] | several | - | - | -
D-glucose transport in via proton symport (periplasm) | D-Glucose [periplasm] + H+ [periplasm] -> D-Glucose [cytosol] + H+ [cytosol] | several | - | WP_068261945.1 or WP_068267732.1 | -
D-glucuronate transport via proton symport, reversible (periplasm) | D-Glucuronate [periplasm] + H+ [periplasm] <-> D-Glucuronate [cytosol] + H+ [cytosol] | several | - | - | -
L-glutamate transport via proton symport, reversible (periplasm) | L-Glutamate [periplasm] + H+ [periplasm] <-> L-Glutamate [cytosol] + H+ [cytosol] | several | - | WP_068266753.1 | -
Glycerol transport via channel (periplasm) | Glycerol [cytosol] <-> Glycerol [periplasm] | several | - | none (spontaneous) | -
Bicarbonate transport (Na/HCO3 cotransport periplasme) | Sodium [periplasm] + Bicarbonate [periplasm] -> Bicarbonate [cytosol] + Sodium [cytosol] | several | - | WP_068261398.1 | -
H2O transport via diffusion (periplasm) | H2O [periplasm] <-> H2O [cytosol] | several | - | none (spontaneous) | -
Hexanoate transport via proton symport, reversible (periplasm) | H+ [periplasm] + Hexanoate (n-C6:0) [periplasm] <-> H+ [cytosol] + Hexanoate (n-C6:0) [cytosol] | several | - | - | -
Na+/myo-inositol symporter (periplasm) | Myo-Inositol [periplasm] + Sodium [periplasm] -> Myo-Inositol [cytosol] + Sodium [cytosol] | several | - | WP_068258148.1 | -
KDO(2)-lipid IV A transport via ABC system (periplasm) | ATP [cytosol] + H2O [cytosol] + KDO(2)-lipid IV(A) [cytosol] -> ADP [cytosol] + H+ [cytosol] + Phosphate [cytosol] + KDO(2)-lipid IV(A) [periplasm] | several | - | WP_068258090.1 | -
Methanol reversible transport via diffusion (periplasm) | Methanol [periplasm] <-> Methanol [cytosol] | several | - | none (spontaneous) | -
Oxalate:Formate antiporter (periplasm) | Formate [cytosol] + Oxalate [periplasm] <-> Oxalate [cytosol] + Formate [periplasm] | several | - | - | -
Phosphatidate transport via ABC system (n-C12:0, periplasm) | ATP [cytosol] + H2O [cytosol] + 1,2-didodecanoyl-sn-glycerol 3-phosphate [cytosol] -> ADP [cytosol] + H+ [cytosol] + Phosphate [cytosol] + 1,2-didodecanoyl-sn-glycerol 3-phosphate [periplasm] | several | - | WP_068258090.1 | -
Phosphatidate transport via ABC system (n-C18:1, periplasm) | ATP [cytosol] + H2O [cytosol] + 1,2-dioctadec-11-enoyl-sn-glycerol 3-phosphate [cytosol] -> ADP [cytosol] + H+ [cytosol] + Phosphate [cytosol] + 1,2-dioctadec-11-enoyl-sn-glycerol 3-phosphate [periplasm] | several | - | WP_068258090.1 | -
Phenylacetic acid transport via sodium symport MSF | Sodium [periplasm] + Phenylacetic acid [periplasm] <-> Sodium [cytosol] + Phenylacetic acid [cytosol] | several | - | - | -
Phosphatidylethanolamine transport via ABC system (n-C12:0, periplasm) | ATP [cytosol] + H2O [cytosol] + Phosphatidylethanolamine (didodecanoyl, n-C12:0) [cytosol] -> ADP [cytosol] + H+ [cytosol] + Phosphate [cytosol] + Phosphatidylethanolamine (didodecanoyl, n-C12:0) [periplasm] | several | - | WP_068258090.1 | -
Phosphatidylethanolamine transport via ABC system (n-C14:0, periplasm) | ATP [cytosol] + H2O [cytosol] + Phosphatidylethanolamine (ditetradecanoyl, n-C14:0) [cytosol] -> ADP [cytosol] + H+ [cytosol] + Phosphate [cytosol] + Phosphatidylethanolamine (ditetradecanoyl, n-C14:0) [periplasm] | several | - | WP_068258090.1 | -
Phosphatidylethanolamine transport via ABC system (n-C14:1, periplasm) | ATP [cytosol] + H2O [cytosol] + Phosphatidylethanolamine (ditetradec-7-enoyl, n-C14:1) [cytosol] -> ADP [cytosol] + H+ [cytosol] + Phosphate [cytosol] + Phosphatidylethanolamine (ditetradec-7-enoyl, n-C14:1) [periplasm] | several | - | WP_068258090.1 | -
Phosphatidylethanolamine transport via ABC system (n-C16:0, periplasm) | ATP [cytosol] + H2O [cytosol] + Phosphatidylethanolamine (dihexadecanoyl, n-C16:0) [cytosol] -> ADP [cytosol] + H+ [cytosol] + Phosphate [cytosol] + Phosphatidylethanolamine (dihexadecanoyl, n-C16:0) [periplasm] | several | - | WP_068258090.1 | -
Phosphatidylethanolamine transport via ABC system (n-C16:1, periplasm) | ATP [cytosol] + H2O [cytosol] + Phosphatidylethanolamine (dihexadec-9enoyl, n-C16:1) [cytosol] -> ADP [cytosol] + H+ [cytosol] + Phosphate [cytosol] + Phosphatidylethanolamine (dihexadec-9enoyl, n-C16:1) [periplasm] | several | - | WP_068258090.1 | -
Phosphatidylethanolamine transport via ABC system (n-C18:0, periplasm) | ATP [cytosol] + H2O [cytosol] + Phosphatidylethanolamine (dioctadecanoyl, n-C18:0) [cytosol] -> ADP [cytosol] + H+ [cytosol] + Phosphate [cytosol] + Phosphatidylethanolamine (dioctadecanoyl, n-C18:0) [periplasm] | several | - | WP_068258090.1 | -
Phosphatidylethanolamine transport via ABC system (n-C18:1, periplasm) | ATP [cytosol] + H2O [cytosol] + Phosphatidylethanolamine (dioctadec-11-enoyl, n-C18:1) [cytosol] -> ADP [cytosol] + H+ [cytosol] + Phosphate [cytosol] + Phosphatidylethanolamine (dioctadec-11-enoyl, n-C18:1) [periplasm] | several | - | WP_068258090.1 | -
Phosphatidylglycerol transport via ABC system (n-C12:0, periplasm) | ATP [cytosol] + H2O [cytosol] + Phosphatidylglycerol (didodecanoyl, n-C12:0) [cytosol] -> ADP [cytosol] + H+ [cytosol] + Phosphate [cytosol] + Phosphatidylglycerol (didodecanoyl, n-C12:0) [periplasm] | several | - | WP_068258090.1 | -
Phosphatidylglycerol transport via ABC system (n-C14:0, periplasm) | ATP [cytosol] + H2O [cytosol] + Phosphatidylglycerol (ditetradecanoyl, n-C14:0) [cytosol] -> ADP [cytosol] + H+ [cytosol] + Phosphate [cytosol] + Phosphatidylglycerol (ditetradecanoyl, n-C14:0) [periplasm] | several | - | WP_068258090.1 | -
Phosphatidylglycerol transport via ABC system (n-C14:1, periplasm) | ATP [cytosol] + H2O [cytosol] + Phosphatidylglycerol (ditetradec-7-enoyl, n-C14:1) [cytosol] -> ADP [cytosol] + H+ [cytosol] + Phosphate [cytosol] + Phosphatidylglycerol (ditetradec-7-enoyl, n-C14:1) [periplasm] | several | - | WP_068258090.1 | -
Phosphatidylglycerol transport via ABC system (n-C16:0, periplasm) | ATP [cytosol] + H2O [cytosol] + Phosphatidylglycerol (dihexadecanoyl, n-C16:0) [cytosol] -> ADP [cytosol] + H+ [cytosol] + Phosphate [cytosol] + Phosphatidylglycerol (dihexadecanoyl, n-C16:0) [periplasm] | several | - | WP_068258090.1 | -
Phosphatidylglycerol transport via ABC system (n-C16:1, periplasm) | ATP [cytosol] + H2O [cytosol] + Phosphatidylglycerol (dihexadec-9-enoyl, n-C16:1) [cytosol] -> ADP [cytosol] + H+ [cytosol] + Phosphate [cytosol] + Phosphatidylglycerol (dihexadec-9-enoyl, n-C16:1) [periplasm] | several | - | WP_068258090.1 | -
Phosphatidylglycerol transport via ABC system (n-C18:0, periplasm) | ATP [cytosol] + H2O [cytosol] + Phosphatidylglycerol (dioctadecanoyl, n-C18:0) [cytosol] -> ADP [cytosol] + H+ [cytosol] + Phosphate [cytosol] + Phosphatidylglycerol (dioctadecanoyl, n-C18:0) [periplasm] | several | - | WP_068258090.1 | -
Phosphatidylglycerol transport via ABC system (n-C18:1, periplasm) | ATP [cytosol] + H2O [cytosol] + Phosphatidylglycerol (dioctadec-11-enoyl, n-C18:1) [cytosol] -> ADP [cytosol] + H+ [cytosol] + Phosphate [cytosol] + Phosphatidylglycerol (dioctadec-11-enoyl, n-C18:1) [periplasm] | several | - | WP_068258090.1 | -
Phosphatidylglycerophosphate transport via ABC system (n-C12:0, periplasm) | ATP [cytosol] + H2O [cytosol] + Phosphatidylglycerophosphate (didodecanoyl, n-C12:0) [cytosol] -> ADP [cytosol] + H+ [cytosol] + Phosphate [cytosol] + Phosphatidylglycerophosphate (didodecanoyl, n-C12:0) [periplasm] | several | - | WP_068258090.1 | -
Phosphatidylglycerophosphate transport via ABC system (n-C14:0, periplasm) | ATP [cytosol] + H2O [cytosol] + Phosphatidylglycerophosphate (ditetradecanoyl, n-C14:0) [cytosol] -> ADP [cytosol] + H+ [cytosol] + Phosphate [cytosol] + Phosphatidylglycerophosphate (ditetradecanoyl, n-C14:0) [periplasm] | several | - | WP_068258090.1 | -
Phosphatidylglycerophosphate transport via ABC system (n-C14:1, periplasm) | ATP [cytosol] + H2O [cytosol] + Phosphatidylglycerophosphate (ditetradec-7-enoyl, n-C14:1) [cytosol] -> ADP [cytosol] + H+ [cytosol] + Phosphate [cytosol] + Phosphatidylglycerophosphate (ditetradec-7-enoyl, n-C14:1) [periplasm] | several | - | WP_068258090.1 | -
Phosphatidylglycerophosphate transport via ABC system (n-C16:0, periplasm) | ATP [cytosol] + H2O [cytosol] + Phosphatidylglycerophosphate (dihexadecanoyl, n-C16:0) [cytosol] -> ADP [cytosol] + H+ [cytosol] + Phosphate [cytosol] + Phosphatidylglycerophosphate (dihexadecanoyl, n-C16:0) [periplasm] | several | - | WP_068258090.1 | -
Phosphatidylglycerophosphate transport via ABC system (n-C16:1, periplasm) | ATP [cytosol] + H2O [cytosol] + Phosphatidylglycerophosphate (dihexadec-9-enoyl, n-C16:1) [cytosol] -> ADP [cytosol] + H+ [cytosol] + Phosphate [cytosol] + Phosphatidylglycerophosphate (dihexadec-9-enoyl, n-C16:1) [periplasm] | several | - | WP_068258090.1 | -
Phosphatidylglycerophosphate transport via ABC system (n-C18:0, periplasm) | ATP [cytosol] + H2O [cytosol] + Phosphatidylglycerophosphate (dioctadecanoyl, n-C18:0) [cytosol] -> ADP [cytosol] + H+ [cytosol] + Phosphate [cytosol] + Phosphatidylglycerophosphate (dioctadecanoyl, n-C18:0) [periplasm] | several | - | WP_068258090.1 | -
Phosphatidylglycerophosphate transport via ABC system (n-C18:1, periplasm) | ATP [cytosol] + H2O [cytosol] + Phosphatidylglycerophosphate (dioctadec-11-enoyl, n-C18:1) [cytosol] -> ADP [cytosol] + H+ [cytosol] + Phosphate [cytosol] + Phosphatidylglycerophosphate (dioctadec-11-enoyl, n-C18:1) [periplasm] | several | - | WP_068258090.1 | -
Protoheme transport via ABC system (periplasm) | ATP [cytosol] + H2O [cytosol] + Protoheme [cytosol] -> ADP [cytosol] + H+ [cytosol] + Phosphate [cytosol] + Protoheme [periplasm] | several | 3.6.3.41 | WP_068264053.1 and WP_084422844.1 and WP_084422845.1 | -
Inorganic diphosphatase (one proton translocation) (periplasm) | H2O [cytosol] + Diphosphate [cytosol] -> 2 Phosphate [cytosol] + H+ [periplasm] | several | 3.6.1.1 | WP_068259519.1 | -
H+/Propionate symporter (periplasm) | H+ [periplasm] + Propionate (n-C3:0) [periplasm] -> H+ [cytosol] + Propionate (n-C3:0) [cytosol] | several | - | WP_068266121.1 | -
Na+/Propionate symporter (periplasm) | Sodium [periplasm] + Propionate (n-C3:0) [periplasm] -> Sodium [cytosol] + Propionate (n-C3:0) [cytosol] | several | - | WP_068264977.1 or WP_068266121.1 | -
Na+/Proline-L symporter (periplasm) | Sodium [periplasm] + L-Proline [periplasm] -> Sodium [cytosol] + L-Proline [cytosol] | several | - | WP_068264977.1 | -
Putrescine transport via ABC system (periplasm) | ATP [cytosol] + H2O [cytosol] + Putrescine [periplasm] -> ADP [cytosol] + H+ [cytosol] + Phosphate [cytosol] + Putrescine [cytosol] | several | 3.6.3.31 | WP_068266911.1 | -
Pyruvate reversible transport via proton symport (periplasm) | H+ [periplasm] + Pyruvate [periplasm] <-> H+ [cytosol] + Pyruvate [cytosol] | several | - | WP_068266121.1 | -
Pyruvate transport via sodium symport | Sodium [periplasm] + Pyruvate [periplasm] -> Sodium [cytosol] + Pyruvate [cytosol] | several | - | WP_068266121.1 | -
L-rhamnose transport via proton symport (periplasm) | H+ [periplasm] + L-Rhamnose [periplasm] -> H+ [cytosol] + L-Rhamnose [cytosol] | several | - | WP_068258158.1 or WP_068260885.1 | -
Taurine transport via ABC system (periplasm) | ATP [cytosol] + H2O [cytosol] + Taurine [periplasm] -> ADP [cytosol] + H+ [cytosol] + Phosphate [cytosol] + Taurine [cytosol] | several | 3.6.3.36 | - | -
L-valine reversible transport via proton symport (periplasm) | H+ [periplasm] + L-Valine [periplasm] <-> H+ [cytosol] + L-Valine [cytosol] | several | - | - | -
D-xylose transport in via proton symport (periplasm) | H+ [periplasm] + D-Xylose [periplasm] -> H+ [cytosol] + D-Xylose [cytosol] | several | - | WP_084422313.1 | -
Arsenate reversible transport via symport (periplasm) | H+ [periplasm] + Arsenate [periplasm] <-> Arsenate [cytosol] + H+ [cytosol] | several | - | - | -
Arsenate transporter via sodium antiport (periplasm) | Arsenate [cytosol] + Sodium [periplasm] -> Sodium [cytosol] + Arsenate [periplasm] | several | - | WP_068259360.1 | -
Cadmium (Cd+2) transport out via proton antiport (periplasm) | Cadmium [cytosol] + H+ [periplasm] + Potassium [periplasm] -> H+ [cytosol] + Potassium [cytosol] + Cadmium [periplasm] | several | - | (WP_068258949.1 and WP_068259093.1 and WP_068259103.1 and WP_068267502.1) or (WP_068258949.1 and WP_068259127.1 and WP_068259135.1 and WP_068259353.1) or (WP_068259093.1 and WP_068259103.1 and WP_068267502.1 and WP_084422833.1) or (WP_068259127.1 and WP_068259135.1 and WP_068259353.1 and WP_084422833.1) | -
Ammonium transport out via K+ antiport (periplasm) | Potassium [cytosol] + Ammonium [periplasm] -> Ammonium [cytosol] + Potassium [periplasm] | several | - | WP_084422858.1 | -
Cobalt transport out via proton antiporter (periplasm) | Co2+ [cytosol] + H+ [periplasm] + Potassium [periplasm] -> H+ [cytosol] + Potassium [cytosol] + Co2+ [periplasm] | several | - | (WP_068258949.1 and WP_068259093.1 and WP_068259103.1 and WP_068267502.1) or (WP_068258949.1 and WP_068259127.1 and WP_068259135.1 and WP_068259353.1) or (WP_068259093.1 and WP_068259103.1 and WP_068267502.1 and WP_084422833.1) or (WP_068259127.1 and WP_068259135.1 and WP_068259353.1 and WP_084422833.1) | -
Iron(II) transport out via antiport (periplasm) | Fe2+ [cytosol] + H+ [periplasm] + Potassium [periplasm] -> H+ [cytosol] + Potassium [cytosol] + Fe2+ [periplasm] | several | - | (WP_068258949.1 and WP_068259093.1 and WP_068259103.1 and WP_068267502.1) or (WP_068258949.1 and WP_068259127.1 and WP_068259135.1 and WP_068259353.1) or (WP_068259093.1 and WP_068259103.1 and WP_068267502.1 and WP_084422833.1) or (WP_068259127.1 and WP_068259135.1 and WP_068259353.1 and WP_084422833.1) | -
Nickel transport out via antiport (periplasm) | Nickel [cytosol] + H+ [periplasm] + Potassium [periplasm] -> H+ [cytosol] + Potassium [cytosol] + Nickel [periplasm] | several | - | (WP_068258949.1 and WP_068259093.1 and WP_068259103.1 and WP_068267502.1) or (WP_068258949.1 and WP_068259127.1 and WP_068259135.1 and WP_068259353.1) or (WP_068259093.1 and WP_068259103.1 and WP_068267502.1 and WP_084422833.1) or (WP_068259127.1 and WP_068259135.1 and WP_068259353.1 and WP_084422833.1) | -
Zinc transport out via antiport (periplasm) | Zinc [cytosol] + H+ [periplasm] + Potassium [periplasm] -> H+ [cytosol] + Potassium [cytosol] + Zinc [periplasm] | several | - | (WP_068258949.1 and WP_068259093.1 and WP_068259103.1 and WP_068267502.1) or (WP_068258949.1 and WP_068259127.1 and WP_068259135.1 and WP_068259353.1) or (WP_068259093.1 and WP_068259103.1 and WP_068267502.1 and WP_084422833.1) or (WP_068259127.1 and WP_068259135.1 and WP_068259353.1 and WP_084422833.1) | -
Glutathione export via ABC system (cytoplasm to periplasm) | ATP [cytosol] + Reduced glutathione [cytosol] + H2O [cytosol] -> ADP [cytosol] + H+ [cytosol] + Phosphate [cytosol] + Reduced glutathione [periplasm] | several | - | WP_068267500.1 | -
Reduced glutathione via ABC system (periplasm) | ATP [cytosol] + H2O [cytosol] + Reduced glutathione [periplasm] -> ADP [cytosol] + Reduced glutathione [cytosol] + H+ [cytosol] + Phosphate [cytosol] | several | - | - | -